Tetrahydrofolate biosynthesis in Metarhizium brunneum

Class: Cofactor biosynthesis. Proteins placed by automatic annotation (unreviewed entries).

Sub-pathway: 4-aminobenzoate from chorismate
Step 1 of 2: aminodeoxychorismate synthase (EC 2.6.1.85). Genes: G6M90_00g020740 (A0A7D5YW67)
  chorismate + L-glutamine = 4-amino-4-deoxychorismate + L-glutamate [RHEA:11672]

Sub-pathway: 7,8-dihydrofolate from 2-amino-4-hydroxy-6-hydroxymethyl-7,8-dihydropteridine diphosphate and 4-aminobenzoate
Step 1 of 2: dihydropteroate synthase (EC 2.5.1.15); 2-amino-4-hydroxy-6-hydroxymethyldihydropteridine diphosphokinase (EC 2.7.6.3); dihydroneopterin aldolase (EC 4.1.2.25). Genes: fol1 (G6M90_00g022910, A0A7D5YNX7)
  (7,8-dihydropterin-6-yl)methyl diphosphate + 4-aminobenzoate = 7,8-dihydropteroate + diphosphate [RHEA:19949]
  6-hydroxymethyl-7,8-dihydropterin + ATP = (7,8-dihydropterin-6-yl)methyl diphosphate + AMP + H(+) [RHEA:11412]
  7,8-dihydroneopterin = 6-hydroxymethyl-7,8-dihydropterin + glycolaldehyde [RHEA:10540]

Not placed at a step:
Other members. Genes: DYR_0 (G6M90_00g015410, A0A7D5YP47)
